DNA damage response > DNA damage sensing and signalling > DNA damage checkpoint activation > 9-1-1 DNA damage sensor complex > component RAD9
Tripterygium wilfordii, MapMan bin assignment (PLAZA 5.0)

Identifier: 14.1.3.2.1
Parent bin: DNA damage response > DNA damage sensing and signalling > DNA damage checkpoint activation > 9-1-1 DNA damage sensor complex

Genes assigned to this bin (2):
- TWI12G0462
- TWI56G1489
